A pathway in Rattus norvegicus.

Steps of the pathway (the order is not curated; it follows the arrows of the diagram):
1. hsa-miR-517a-3p -| Arcn1
2. hsa-miR-517a-3p -| Usp1
3. Arcn1 -> Cell viability
4. Usp1 -> (Id1, Id2)
5. (Id1, Id2) -| Cdkn1a
6. Cdkn1a -| Cell cycle progression

Gene products (5): Cdkn1a, Id1, Usp1, Arcn1, Id2

Pathway name: miR-517 relationship with ARCN1 and USP1
Rattus norvegicus pathway, WikiPathways WP3596
This pathway was inferred from Homo sapiens pathway WP3596.gpml (WP3596_r137164) with a 83.0% conversion rate.
Classified as: regulatory pathway

Schematic summarizing predicted miR-517a relationships with ARCN1 and USP1.

A genomewide miRNA mimic toxicity screen indicates common and selective vulnerabilities of epithelial ovarian cancer cells. miR-517a targets a common vulnerability, primarily via its target ARCN1.

Proteins on this pathway have targeted assays available via the Assay Portal.

References:
- Shields BB et al. (2015) A genome-scale screen reveals context-dependent ovarian cancer sensitivity to miRNA overexpression. Mol Syst Biol. PMID 26655797